MapMan bin: Cellular respiration > oxidative phosphorylation > cytochrome c reductase complex > component QCR10
Species: Miscanthus sinensis
Database: MapMan bin assignment (PLAZA 5.0)
Identifier: 2.4.3.9
Parent bin: Cellular respiration > oxidative phosphorylation > cytochrome c reductase complex

Genes assigned to this bin (2):
- Misin04G395800
- Misin03G348300
